A KEGG organism pathway
Organism: Desulfohalobium retbaense (Prokaryotes > Bacteria > Thermodesulfobacteriota > Desulfohalobium)
Genes are placed on KEGG's reference pathway by orthology. The organism may not use every step.

[Reactions]
- trans-3-Chloro-2-propene-1-ol => trans-3-Chloroallyl aldehyde. trans-3-Chloro-2-propene-1-ol + NAD+ <=> trans-3-Chloroallyl aldehyde + NADH + H+ (R05233, EC 1.1.1.1). Catalysed by alcohol dehydrogenase: Dret_0202; alcohol dehydrogenase: Dret_0199.
- cis-3-Chloro-2-propene-1-ol => cis-3-Chloroallyl aldehyde. cis-3-Chloro-2-propene-1-ol + NAD+ <=> cis-3-Chloroallyl aldehyde + NADH + H+ (R05234, EC 1.1.1.1). Catalysed by alcohol dehydrogenase: Dret_0202; alcohol dehydrogenase: Dret_0199.

The pathway described above: Chloroalkane and chloroalkene degradation - Desulfohalobium retbaense
KEGG pathway drt00625
Class: Metabolism > Xenobiotics biodegradation and metabolism
